Peptidoglycan biosynthesis in Mycobacterium kumamotonense

Class: Cell wall biogenesis. Proteins placed by automatic annotation (unreviewed entries).

Member: D-alanine--D-alanine ligase (EC 6.3.2.4). Genes: ddl (ACT18_17940, A0A1B8SCG6)
  2 D-alanine + ATP = D-alanyl-D-alanine + ADP + phosphate + H(+) [RHEA:11224]
Member: UDP-N-acetylmuramate dehydrogenase (EC 1.3.1.98). Genes: murB (ACT18_07825, A0A1B8SI42)
  UDP-N-acetyl-alpha-D-muramate + NADP(+) = UDP-N-acetyl-3-O-(1-carboxyvinyl)-alpha-D-glucosamine + NADPH + H(+) [RHEA:12248]
Member: glutamate racemase (EC 5.1.1.3). Genes: murI (ACT18_17255, A0A1B8SCN6)
  L-glutamate = D-glutamate [RHEA:12813]
Member: UDP-N-acetylmuramoyl-L-alanine--D-glutamate ligase (EC 6.3.2.9). Genes: murD (ACT18_12850, A0A1B8SFF2)
  UDP-N-acetyl-alpha-D-muramoyl-L-alanine + D-glutamate + ATP = UDP-N-acetyl-alpha-D-muramoyl-L-alanyl-D-glutamate + ADP + phosphate + H(+) [RHEA:16429]
Member: UDP-N-acetylglucosamine 1-carboxyvinyltransferase (EC 2.5.1.7). Genes: murA (ACT18_17555, A0A1B8SCI5)
  phosphoenolpyruvate + UDP-N-acetyl-alpha-D-glucosamine = UDP-N-acetyl-3-O-(1-carboxyvinyl)-alpha-D-glucosamine + phosphate [RHEA:18681]
Member: UDP-N-acetylmuramate--L-alanine ligase (EC 6.3.2.8). Genes: murC (ACT18_12835, A0A1B8SF52)
  UDP-N-acetyl-alpha-D-muramate + L-alanine + ATP = UDP-N-acetyl-alpha-D-muramoyl-L-alanine + ADP + phosphate + H(+) [RHEA:23372]
Member: UDP-N-acetylmuramoyl-L-alanyl-D-glutamate--2,6-diaminopimelate ligase (EC 6.3.2.13). Genes: murE (ACT18_12865, A0A1B8SF71)
  UDP-N-acetyl-alpha-D-muramoyl-L-alanyl-D-glutamate + meso-2,6-diaminopimelate + ATP = UDP-N-acetyl-alpha-D-muramoyl-L-alanyl-gamma-D-glutamyl-meso-2,6-diaminopimelate + ADP + phosphate + H(+) [RHEA:23676]
Member: peptidoglycan glycosyltransferase (EC 2.4.99.28). Genes: ACT18_12845 (A0A1B8SFC2)
  [GlcNAc-(1->4)-Mur2Ac(oyl-L-Ala-gamma-D-Glu-L-Lys-D-Ala-D-Ala)](n)-di-trans,octa-cis-undecaprenyl diphosphate + beta-D-GlcNAc-(1->4)-Mur2Ac(oyl-L-Ala-gamma-D-Glu-L-Lys-D-Ala-D-Ala)-di-trans,octa-cis-undecaprenyl diphosphate = [GlcNAc-(1->4)-Mur2Ac(oyl-L-Ala-gamma-D-Glu-L-Lys-D-Ala-D-Ala)](n+1)-di-trans,octa-cis-undecaprenyl diphosphate + di-trans,octa-cis-undecaprenyl diphosphate + H(+) [RHEA:23708]
Member: UDP-N-acetylmuramoyl-tripeptide--D-alanyl-D-alanine ligase (EC 6.3.2.10). Genes: murF (ACT18_12860, A0A1B8SF77)
  D-alanyl-D-alanine + UDP-N-acetyl-alpha-D-muramoyl-L-alanyl-gamma-D-glutamyl-meso-2,6-diaminopimelate + ATP = UDP-N-acetyl-alpha-D-muramoyl-L-alanyl-gamma-D-glutamyl-meso-2,6-diaminopimeloyl-D-alanyl-D-alanine + ADP + phosphate + H(+) [RHEA:28374]
Member: phospho-N-acetylmuramoyl-pentapeptide-transferase (EC 2.7.8.13). Genes: mraY (ACT18_12855, A0A1B8SF75)
  UDP-N-acetyl-alpha-D-muramoyl-L-alanyl-gamma-D-glutamyl-meso-2,6-diaminopimeloyl-D-alanyl-D-alanine + di-trans,octa-cis-undecaprenyl phosphate = di-trans,octa-cis-undecaprenyl diphospho-N-acetyl-alpha-D-muramoyl-L-alanyl-D-glutamyl-meso-2,6-diaminopimeloyl-D-alanyl-D-alanine + UMP [RHEA:28386]
Member: undecaprenyldiphospho-muramoylpentapeptide beta-N-acetylglucosaminyltransferase (EC 2.4.1.227). Genes: murG (ACT18_12840, A0A1B8SFB7)
  di-trans,octa-cis-undecaprenyl diphospho-N-acetyl-alpha-D-muramoyl-L-alanyl-D-glutamyl-meso-2,6-diaminopimeloyl-D-alanyl-D-alanine + UDP-N-acetyl-alpha-D-glucosamine = di-trans,octa-cis-undecaprenyl diphospho-[N-acetyl-alpha-D-glucosaminyl-(1->4)]-N-acetyl-alpha-D-muramoyl-L-alanyl-D-glutamyl-meso-2,6-diaminopimeloyl-D-alanyl-D-alanine + UDP + H(+) [RHEA:31227]
Member: lipid II isoglutaminyl synthase (glutamine-hydrolyzing) (EC 6.3.5.13); glutaminase (EC 3.5.1.2). Genes: gatD (ACT18_22700, A0A1B8SA05)
  beta-D-GlcNAc-(1->4)-Mur2Ac(oyl-L-Ala-gamma-D-Glu-L-Lys-D-Ala-D-Ala)-di-trans,octa-cis-undecaprenyl diphosphate + L-glutamine + ATP + H2O = beta-D-GlcNAc-(1->4)-Mur2Ac(oyl-L-Ala-D-isoglutaminyl-L-Lys-D-Ala-D-Ala)-di-trans,octa-cis-undecaprenyl diphosphate + L-glutamate + ADP + phosphate + H(+) [RHEA:57928]
  L-glutamine + H2O = L-glutamate + NH4(+) [RHEA:15889]
Member: lipid II isoglutaminyl synthase (glutamine-hydrolyzing) (EC 6.3.5.13). Genes: murT (ACT18_22705, A0A1B8S9U6)
  beta-D-GlcNAc-(1->4)-Mur2Ac(oyl-L-Ala-gamma-D-Glu-L-Lys-D-Ala-D-Ala)-di-trans,octa-cis-undecaprenyl diphosphate + L-glutamine + ATP + H2O = beta-D-GlcNAc-(1->4)-Mur2Ac(oyl-L-Ala-D-isoglutaminyl-L-Lys-D-Ala-D-Ala)-di-trans,octa-cis-undecaprenyl diphosphate + L-glutamate + ADP + phosphate + H(+) [RHEA:57928]
  beta-D-GlcNAc-(1->4)-Mur2Ac(oyl-L-Ala-gamma-D-O-P-Glu-L-Lys-D-Ala-D-Ala)-di-trans,octa-cis-undecaprenyl diphosphate + NH4(+) = beta-D-GlcNAc-(1->4)-Mur2Ac(oyl-L-Ala-D-isoglutaminyl-L-Lys-D-Ala-D-Ala)-di-trans,octa-cis-undecaprenyl diphosphate + phosphate + H(+) [RHEA:57932]
  beta-D-GlcNAc-(1->4)-Mur2Ac(oyl-L-Ala-gamma-D-Glu-L-Lys-D-Ala-D-Ala)-di-trans,octa-cis-undecaprenyl diphosphate + ATP = beta-D-GlcNAc-(1->4)-Mur2Ac(oyl-L-Ala-gamma-D-O-P-Glu-L-Lys-D-Ala-D-Ala)-di-trans,octa-cis-undecaprenyl diphosphate + ADP [RHEA:59488]
Other members. Genes: ACT18_18935 (A0A1B8SBX3), ACT18_17445 (A0A1B8SCR7), ACT18_16405 (A0A1B8SD46), ACT18_07820 (A0A1B8SI29), ACT18_03065 (A0A1B8SKW7)
